A KEGG organism pathway
Organism: Neurospora crassa (Eukaryotes > Fungi > Ascomycetes > Sordariomycetes)
The steps and any description are KEGG's general ones. This genome's genes are matched to them by orthology.

Interactions and regulation (reference wiring, genes placed by orthology)
* stk-4 activates cdc42 and rac-1.
* NCU07173 [ARF6] activates rac-1.
* NCU07438 [WASL] indirectly activates arp-3 group (arp-3, arp2, NCU03438 [ARPC5], NCU01918 [ARPC4], NCU09572 [ARPC3], NCU02781 [ARPC1A_B], NCU03050 [ARPC2]).
* pkc indirectly activates os-2 and mak-2.

Genes
* tba-1 (NCU09132): tubulin alpha-1 [K07374]
* tba-2 (NCU09468): tubulin alpha-2 [K07374]
* Bml (NCU04054): Benomyl resistant [K07375]
* NCU02610: dynein light chain type 1 [K10418]
* rho-1 (NCU01484): rho-type GTPase-1 [K04513]
* stk-4 (NCU03894): serine/threonine protein kinase-4 [K04409; EC 2.7.11.1]
* cdc42 (NCU06454): cell division cycle 42-like [K04393]
* rac-1 (NCU02160): Rac1 homolog-1 [K04392]
* prk-1 (NCU04185): protein kinase-1 [K03083; EC 2.7.11.26]
* NCU07438: WASP-like protein las17p [K23612]
* myo2 (NCU00551): myo2-like [K10352]
* NCU07173: ADP-ribosylation factor 6 [K07941]
* arp2 (NCU07171): actin-related protein 2 [K17260]
* arp-3 (NCU01756): actin-related protein-3 [K18584]
* NCU02781: hypothetical protein [K05757]
* NCU03050: ARP2/3 complex 34 kDa subunit [K05758]
* NCU09572: ARP2/3 complex 21 kDa subunit [K05756]
* NCU01918: ARP2/3 complex 20 kDa subunit [K05755]
* NCU03438: Arp2/3 complex subunit [K05754]
* pkc (NCU06544): protein kinase C [K02677; EC 2.7.11.13]
* os-2 (NCU07024): osmotic sensitive-2 [K04441; EC 2.7.11.24]
* mak-2 (NCU02393): mitogen-activated protein kinase-2 [K04371; EC 2.7.11.24]
* stk-23 (NCU03571): pkh1 [K06276; EC 2.7.11.1]

Name of this pathway: IgSF CAM signaling - Neurospora crassa
KEGG pathway ncr04517
